Organism: Mus musculus (translated from human by orthology)
Evidence: text mining, prediction, high-throughput screens or automatic expansion of pathway diagrams; not curated as such by hand

Text-mined or predicted regulation:
Transcription factors without a cited paper, each regulates transcription of [this gene product]: Ctcf, Sox2, Stat1 [PAZAR, DoRothEA confidence D]; Foxa1, Hnf4a, Tfap2c [ARACNe-GTEx, PAZAR, DoRothEA confidence D]

Target: Usp43
Identifier: Q8BUM9
Protein name: Ubiquitin carboxyl-terminal hydrolase 43